EMBL GEMs Leifsonia xyli SE134: Arginine and proline metabolism
Organism: Leifsonia xyli SE134
24 reactions and 23 genes.
The model file names no subsystems; reactions are grouped by the subsystem or pathway that their identifiers have in BiGG, VMH, KEGG or MetaCyc, so a group may be only a fragment of its pathway.

reaction | equation | compartment | EC | gene rule | PMID
ACOTA: Acetylornithine transaminase | N2-Acetyl-L-ornithine + 2-Oxoglutarate ⇌ N-Acetyl-L-glutamate 5-semialdehyde + L-Glutamate | cytosol | 2.6.1.11 | WP_064112142.1 | -
AGPR: N-acetyl-g-glutamyl-phosphate reductase | N-Acetyl-L-glutamate 5-semialdehyde + Nicotinamide adenine dinucleotide phosphate + Phosphate ⇌ N-Acetyl-L-glutamyl 5-phosphate + H+ + Nicotinamide adenine dinucleotide phosphate - reduced | cytosol | 1.2.1.38 | WP_064111244.1 | -
NACODA: N-acetylornithine deacetylase | N-Acetyl-L-glutamate 5-semialdehyde + H2O → Acetate + L-Glutamate 5-semialdehyde | cytosol | - | - | -
G5SADs: L-glutamate 5-semialdehyde dehydratase (spontaneous) | L-Glutamate 5-semialdehyde → 1-Pyrroline-5-carboxylate + H+ + H2O | cytosol | - | none (spontaneous) | -
P5CD: 1-pyrroline-5-carboxylate dehydrogenase | 1-Pyrroline-5-carboxylate + 2 H2O + Nicotinamide adenine dinucleotide → L-Glutamate + H+ + Nicotinamide adenine dinucleotide - reduced | cytosol | 1.5.1.12 | WP_064110601.1 | -
ACGS: N-acetylglutamate synthase | Acetyl-CoA + L-Glutamate → N-Acetyl-L-glutamate + Coenzyme A + H+ | cytosol | 2.3.1.1 | WP_064109903.1 or WP_064111245.1 | -
ACGK: Acetylglutamate kinase | N-Acetyl-L-glutamate + ATP → N-Acetyl-L-glutamyl 5-phosphate + ADP | cytosol | 2.7.2.8 | WP_082889086.1 | -
GLU5K: Glutamate 5-kinase | ATP + L-Glutamate → ADP + L-Glutamate 5-phosphate | cytosol | 2.7.2.11 | WP_064108856.1 | -
G5SD: Glutamate-5-semialdehyde dehydrogenase | L-Glutamate 5-phosphate + H+ + Nicotinamide adenine dinucleotide phosphate - reduced → L-Glutamate 5-semialdehyde + Nicotinamide adenine dinucleotide phosphate + Phosphate | cytosol | 1.2.1.41 | WP_064108857.1 | -
G5SD2: Glutamate 5 semialdehyde dehydrogenase | L-Glutamate 5-phosphate + H+ + Nicotinamide adenine dinucleotide - reduced → L-Glutamate 5-semialdehyde + Nicotinamide adenine dinucleotide + Phosphate | cytosol | 1.2.1.41 | WP_064108857.1 | -
P5CR: Pyrroline-5-carboxylate reductase | 1-Pyrroline-5-carboxylate + 2 H+ + Nicotinamide adenine dinucleotide phosphate - reduced → Nicotinamide adenine dinucleotide phosphate + L-Proline | cytosol | 1.5.1.2 | WP_064110724.1 | -
PROD2: Proline dehydrogenase | Flavin adenine dinucleotide oxidized + L-Proline → 1-Pyrroline-5-carboxylate + Flavin adenine dinucleotide reduced + H+ | cytosol | 1.5.99.8 | WP_064110601.1 | -
P5CRx: Pyrroline-5-carboxylate reductase(nadh) | 1-Pyrroline-5-carboxylate + 2 H+ + Nicotinamide adenine dinucleotide - reduced → Nicotinamide adenine dinucleotide + L-Proline | cytosol | 1.5.99.8 | WP_064110724.1 | -
AGMT: Agmatinase | Agmatine + H2O → Putrescine + Urea | cytosol | 3.5.3.11 | WP_082889091.1 | -
PTRCTA: Putrescine Transaminase | 2-Oxoglutarate + Putrescine → 4-Aminobutanal + L-Glutamate | cytosol | 2.6.1.82 | - | -
ABUTD: Aminobutyraldehyde dehydrogenase | 4-Aminobutanal + H2O + Nicotinamide adenine dinucleotide → 4-Aminobutanoate + 2 H+ + Nicotinamide adenine dinucleotide - reduced | cytosol | 1.2.1.3 | WP_064108877.1 or WP_064111497.1 or WP_064111552.1 | -
ABTA: 4-aminobutyrate transaminase | 4-Aminobutanoate + 2-Oxoglutarate → L-Glutamate + Succinic semialdehyde | cytosol | 2.6.1.19 | WP_064110951.1 or WP_082888913.1 | -
SSALx: Succinate-semialdehyde dehydrogenase (NAD) | H2O + Nicotinamide adenine dinucleotide + Succinic semialdehyde → 2 H+ + Nicotinamide adenine dinucleotide - reduced + Succinate | cytosol | 1.2.1.24 | WP_064110020.1 or WP_064111084.1 | -
SSALy: Succinate-semialdehyde dehydrogenase (NADP) | H2O + Nicotinamide adenine dinucleotide phosphate + Succinic semialdehyde → 2 H+ + Nicotinamide adenine dinucleotide phosphate - reduced + Succinate | cytosol | 1.2.1.79 | WP_064110020.1 or WP_064111084.1 | -
AMPTASEPG: Aminopeptidase (pro-gly) | H2O + L-Prolinylglycine → Glycine + L-Proline | cytosol | - | WP_064109264.1 | -
CBPS: Carbamoyl-phosphate synthase (glutamine-hydrolysing) | 2 ATP + L-Glutamine + H2O + Bicarbonate → 2 ADP + Carbamoyl phosphate + L-Glutamate + 2 H+ + Phosphate | cytosol | 6.3.5.5 | WP_064109193.1 or WP_064111710.1 | -
OCBT: Ornithine carbamoyltransferase | Carbamoyl phosphate + Ornithine ⇌ L-Citrulline + H+ + Phosphate | cytosol | 2.1.3.3 | WP_064111247.1 | -
ARGSS: Argininosuccinate synthase | L-Aspartate + ATP + L-Citrulline → AMP + N(omega)-(L-Arginino)succinate + H+ + Diphosphate | cytosol | 6.3.4.5 | WP_064110009.1 | -
ARGSL: Argininosuccinate lyase | N(omega)-(L-Arginino)succinate ⇌ L-Arginine + Fumarate | cytosol | 4.3.2.1 | WP_064110009.1 or WP_064111248.1 | -

Genes: WP_064110951.1, WP_082888913.1, WP_064108877.1, WP_064111497.1, WP_064111552.1, WP_082889086.1, WP_064109903.1, WP_064111245.1, WP_064112142.1, WP_082889091.1, WP_064111244.1, WP_064109264.1, WP_064110009.1, WP_064111248.1, WP_064109193.1, WP_064111710.1, WP_064108857.1, WP_064108856.1, WP_064111247.1, WP_064110601.1, WP_064110724.1, WP_064110020.1, WP_064111084.1